Organism: Brevibacterium linens. Proteins placed by automatic annotation (unreviewed entries).

Sub-pathway: isopentenyl diphosphate from 1-deoxy-D-xylulose 5-phosphate
Step 1 of 6: 1-deoxy-D-xylulose-5-phosphate reductoisomerase (EC 1.1.1.267). Genes: dxr (AE0388_2585, A0A0B8ZZR3)
  2-C-methyl-D-erythritol 4-phosphate + NADP(+) = 1-deoxy-D-xylulose 5-phosphate + NADPH + H(+) [RHEA:13717]
Step 3 of 6: 4-(cytidine 5'-diphospho)-2-C-methyl-D-erythritol kinase (EC 2.7.1.148). Genes: ispE (AE0388_2067, A0A0B9A0V3)
  4-CDP-2-C-methyl-D-erythritol + ATP = 4-CDP-2-C-methyl-D-erythritol 2-phosphate + ADP + H(+) [RHEA:18437]
Step 4 of 6: 2-C-methyl-D-erythritol 2,4-cyclodiphosphate synthase (EC 4.6.1.12). Genes: ispF (AE0388_1401, A0A0B9AUF1)
  4-CDP-2-C-methyl-D-erythritol 2-phosphate = 2-C-methyl-D-erythritol 2,4-cyclic diphosphate + CMP [RHEA:23864]
Step 5 of 6: (E)-4-hydroxy-3-methylbut-2-enyl-diphosphate synthase (flavodoxin) (EC 1.17.7.3). Genes: ispG (AE0388_2582, A0A0B9AMP4)
  (2E)-4-hydroxy-3-methylbut-2-enyl diphosphate + oxidized [flavodoxin] + H2O + 2 H(+) = 2-C-methyl-D-erythritol 2,4-cyclic diphosphate + reduced [flavodoxin] [RHEA:43604]
Step 6 of 6: 4-hydroxy-3-methylbut-2-enyl diphosphate reductase (EC 1.17.7.4). Genes: ispH (AE0388_2234, A0A0B8ZZH5)
  dimethylallyl diphosphate + 2 oxidized [2Fe-2S]-[ferredoxin] + H2O = (2E)-4-hydroxy-3-methylbut-2-enyl diphosphate + 2 reduced [2Fe-2S]-[ferredoxin] + 2 H(+) [RHEA:24825]
  isopentenyl diphosphate + 2 oxidized [2Fe-2S]-[ferredoxin] + H2O = (2E)-4-hydroxy-3-methylbut-2-enyl diphosphate + 2 reduced [2Fe-2S]-[ferredoxin] + 2 H(+) [RHEA:24488]

Pathway: isopentenyl diphosphate biosynthesis via DXP pathway (isoprenoid biosynthesis) in Brevibacterium linens.
